Pathway: EGFR tyrosine kinase inhibitor resistance - Symphalangus syndactylus (siamang)
KEGG pathway ssyn01521
Organism: Symphalangus syndactylus (siamang) (Eukaryotes > Animals > Mammals > Primates)
Genes are placed on KEGG's reference pathway by orthology. The organism may not use every step.
Class: Human Diseases > Drug resistance: antineoplastic

EGFR is a tyrosine kinase that participates in the regulation of cellular homeostasis. EGFR also serves as a stimulus for cancer growth. EGFR gene mutations and protein overexpression, both of which activate down- stream pathways, are associated with cancers, especially lung cancer. Several tyrosine kinase inhibitor (TKI) therapies against EGFR are currently administered and are initially effective in cancer patients who have EGFR mutations or aberrant activation of EGFR. However, the development of TKI resistance is common and results in the recurrence of tumors. Studies over the last decade have identified mechanisms that drive resistance to EGFR TKI treatment. Most outstanding mechanisms are: the secondary EGFR mutation (T790M), activation of alternative pathways (c-Met, HGF, AXL), aberrance of the downstream pathways (K-RAS mutations, loss of PTEN), impairment of the EGFR-TKIs-mediated apoptosis pathway (BCL2-like 11/BIM deletion polymorphism), histologic transformation, etc.

Interactions and regulation (reference wiring, genes placed by orthology):
- Key: -> activation, -| inhibition, => induced expression, =| repressed expression, --- binding, -+- dissociation, ..> indirect effect, -/- lost interaction, ... state change.
- EGF -> EGFR; the complex of ERBB2 + EGFR; the complex of EGFR + ERBB3
- the complex of ERBB2 + EGFR -> JAK1/JAK2; SRC; GAB1; PLCG1/PLCG2; SHC1 group (SHC1, SHC2, SHC3, SHC4)
- SRC -> STAT3 (phosphorylation)
- JAK1/JAK2 -> STAT3 (phosphorylation)
- STAT3 --- STAT3
- GAB1 -> PIK3CD group (PIK3CD, PIK3CB, PIK3CA, PIK3R2, PIK3R1, PIK3R3)
- PIK3CD group -> Phosphatidylinositol-3,4,5-trisphosphate
- Phosphatidylinositol-3,4,5-trisphosphate -> AKT3/AKT2/AKT1
- AKT3/AKT2/AKT1 -> MTOR (phosphorylation)
- AKT3/AKT2/AKT1 -| BAD; GSK3B; FOXO3 (phosphorylation)
- FOXO3 => BCL2L11
- MTOR -> RPS6KB1/RPS6KB2 (phosphorylation)
- MTOR -| EIF4EBP1 (phosphorylation)
- RPS6KB1/RPS6KB2 -> 129459682 [RP-S6e]/129471672 [RP-S6e]/129490351 [RP-S6e]
- EIF4EBP1 -| EIF4E1B group (EIF4E1B, EIF4E2, EIF4E, 129491188 [EIF4E])
- SHC1 group -> GRB2
- GRB2 -> SOS1/SOS2
- SOS1/SOS2 -> HRAS/KRAS/NRAS
- HRAS/KRAS/NRAS -> BRAF/RAF1/ARAF
- BRAF/RAF1/ARAF -> MAP2K1/MAP2K2 (phosphorylation)
- MAP2K1/MAP2K2 -> MAPK1/MAPK3 (phosphorylation)
- MAPK1/MAPK3 -| BCL2L11 (phosphorylation)
- BCL2L11 -> BAX
- BCL2L11 -| BCL2L1; BCL2
- BCL2L1 -| BAX
- BCL2 -| BAX
- PLCG1/PLCG2 -> Diacylglycerol
- Diacylglycerol -> PRKCA/PRKCB/PRKCG
- PRKCA/PRKCB/PRKCG -> BRAF/RAF1/ARAF (indirect effect)
- EGFR -> JAK1/JAK2; SRC; GAB1; PLCG1/PLCG2; SHC1 group
- the complex of EGFR + ERBB3 -> JAK1/JAK2; SRC; GAB1; PLCG1/PLCG2; SHC1 group
- TGFA -> EGFR; the complex of ERBB2 + EGFR; the complex of EGFR + ERBB3
- Gefitinib (JP19/USAN/INN) -| EGFR (missing interaction)
- Erlotinib (INN) -| EGFR (missing interaction)
- NRG2 -> the complex of EGFR + ERBB3; the complex of ERBB3 + ERBB2
- the complex of ERBB3 + ERBB2 -> JAK1/JAK2; SRC; GAB1; PLCG1/PLCG2; SHC1 group
- PTEN/129463013 [PTEN] -| Phosphatidylinositol-3,4,5-trisphosphate (missing interaction)
- HGF -> the complex of MET + ERBB3; MET
- MET -> ERBB3 (phosphorylation)
- MET -> JAK1/JAK2; SRC; GAB1; PLCG1/PLCG2; SHC1 group
- the complex of MET + ERBB3 -> JAK1/JAK2; SRC; GAB1; PLCG1/PLCG2; SHC1 group
- IGF1 -> IGF1R
- IGF1R -> JAK1/JAK2; SRC; GAB1; PLCG1/PLCG2; SHC1 group
- VEGFA -> KDR
- KDR -> JAK1/JAK2; SRC; GAB1; PLCG1/PLCG2; SHC1 group
- PDGFA group (PDGFA, PDGFB, PDGFD, PDGFC) -> PDGFRA/PDGFRB
- PDGFRA/PDGFRB -> JAK1/JAK2; SRC; GAB1; PLCG1/PLCG2; SHC1 group
- NF1 -| HRAS/KRAS/NRAS (missing interaction)
- FGF2 -> FGFR2/FGFR3
- FGFR2/FGFR3 -> JAK1/JAK2; SRC; GAB1; PLCG1/PLCG2; SHC1 group
- GAS6 -> AXL
- AXL -> JAK1/JAK2; SRC; GAB1; PLCG1/PLCG2; SHC1 group
- IL6 -> IL6R/129478500 [IL6R]
- IL6R/129478500 [IL6R] -> JAK1/JAK2; SRC; GAB1; PLCG1/PLCG2; SHC1 group

Genes:
- PIK3CD (129472333): (RefSeq) phosphatidylinositol 4,5-bisphosphate 3-kinase catalytic subunit delta isoform isoform X3 [K00922; EC 2.7.1.153]
- PIK3CB (129491246): (RefSeq) phosphatidylinositol 4,5-bisphosphate 3-kinase catalytic subunit beta isoform isoform X1 [K00922; EC 2.7.1.153]
- PIK3CA (134733102): (RefSeq) phosphatidylinositol 4,5-bisphosphate 3-kinase catalytic subunit alpha isoform isoform X1 [K00922; EC 2.7.1.153]
- 129463013: phosphatidylinositol-3,4,5-trisphosphate 3-phosphatase and dual-specificity protein phosphatase PTEN [K01110; EC 3.1.3.16, 3.1.3.48, 3.1.3.67]
- PTEN (129480485): phosphatidylinositol-3,4,5-trisphosphate 3-phosphatase and dual-specificity protein phosphatase PTEN [K01110; EC 3.1.3.16, 3.1.3.48, 3.1.3.67]
- PLCG1 (129474522): (RefSeq) 1-phosphatidylinositol 4,5-bisphosphate phosphodiesterase gamma-1 isoform X3 [K01116; EC 3.1.4.11]
- BAD (129460822): Bcl-2-antagonist of cell death [K02158]
- BAX (129459988): apoptosis regulator BAX [K02159]
- BCL2 (129492166): apoptosis regulator Bcl-2 [K02161]
- PIK3R2 (129460949): (RefSeq) phosphatidylinositol 3-kinase regulatory subunit beta [K02649]
- PIK3R1 (129467232): (RefSeq) phosphatidylinositol 3-kinase regulatory subunit alpha isoform X1 [K02649]
- PIK3R3 (129469116): (RefSeq) phosphatidylinositol 3-kinase regulatory subunit gamma isoform X1 [K02649]
- PRKCA (129462898): (RefSeq) protein kinase C alpha type isoform X1 [K02677; EC 2.7.11.13]
- HRAS (129471483): (RefSeq) GTPase HRas isoform X2 [K02833]
- 129459682: small subunit ribosomal protein S6e [K02991]
- 129471672: small subunit ribosomal protein S6e [K02991]
- 129490351: small subunit ribosomal protein S6e [K02991]
- GSK3B (129471539): glycogen synthase kinase 3 beta [K03083; EC 2.7.11.26]
- SOS1 (129463149): son of sevenless [K03099]
- SOS2 (129487914): son of sevenless [K03099]
- EIF4E1B (129485961): translation initiation factor 4E [K03259]
- EIF4E2 (129488593): translation initiation factor 4E [K03259]
- 129491188: translation initiation factor 4E [K03259]
- EIF4E (129492088): translation initiation factor 4E [K03259]
- EGF (129480246): epidermal growth factor [K04357]
- PDGFA (129471850): platelet-derived growth factor subunit A [K04359]
- EGFR (129489915): epidermal growth factor receptor [K04361; EC 2.7.10.1]
- PDGFRA (129491018): platelet-derived growth factor receptor alpha [K04363; EC 2.7.10.1]
- GRB2 (129461542): (RefSeq) growth factor receptor-bound protein 2 isoform X1 [K04364]
- BRAF (129485081): B-Raf proto-oncogene serine/threonine-protein kinase [K04365; EC 2.7.11.1]
- RAF1 (129471104): RAF proto-oncogene serine/threonine-protein kinase [K04366; EC 2.7.11.1]
- MAP2K1 (129482364): mitogen-activated protein kinase kinase 1 [K04368; EC 2.7.12.2]
- MAP2K2 (129466637): mitogen-activated protein kinase kinase 2 [K04369; EC 2.7.12.2]
- MAPK1 (129467682): mitogen-activated protein kinase 1/3 [K04371; EC 2.7.11.24]
- MAPK3 (129492526): mitogen-activated protein kinase 1/3 [K04371; EC 2.7.11.24]
- JAK2 (129490428): Janus kinase 2 [K04447; EC 2.7.10.2]
- AKT3 (129458783): RAC serine/threonine-protein kinase [K04456; EC 2.7.11.1]
- AKT2 (129466472): RAC serine/threonine-protein kinase [K04456; EC 2.7.11.1]
- AKT1 (129487386): RAC serine/threonine-protein kinase [K04456; EC 2.7.11.1]
- BCL2L1 (129474717): Bcl-2-like 1 (apoptosis regulator Bcl-X) [K04570]
- RPS6KB1 (129469761): ribosomal protein S6 kinase beta [K04688; EC 2.7.11.1]
- RPS6KB2 (129478361): ribosomal protein S6 kinase beta [K04688; EC 2.7.11.1]
- STAT3 (129469416): signal transducer and activator of transcription 3 [K04692]
- 129478500: interleukin 6 receptor [K05055]
- IL6R (134734343): interleukin 6 receptor [K05055]
- ERBB2 (129469704): receptor tyrosine-protein kinase erbB-2 [K05083; EC 2.7.10.1]
- ERBB3 (129466738): receptor tyrosine-protein kinase erbB-3 [K05084; EC 2.7.10.1]
- IGF1R (129482009): insulin-like growth factor 1 receptor [K05087; EC 2.7.10.1]
- PDGFRB (129486167): platelet-derived growth factor receptor beta [K05089; EC 2.7.10.1]
- FGFR2 (129465153): fibroblast growth factor receptor 2 [K05093; EC 2.7.10.1]
- FGFR3 (129464570): fibroblast growth factor receptor 3 [K05094; EC 2.7.10.1]
- KDR (129491008): kinase insert domain protein receptor [K05098; EC 2.7.10.1]
- MET (129484916): proto-oncogene tyrosine-protein kinase Met [K05099; EC 2.7.10.1]
- AXL (129466437): AXL receptor tyrosine kinase [K05115; EC 2.7.10.1]
- IL6 (129479410): interleukin 6 [K05405]
- VEGFA (129473483): vascular endothelial growth factor A [K05448]
- PDGFD (129479579): platelet derived growth factor C/D [K05450]
- PDGFC (129481171): platelet derived growth factor C/D [K05450]
- NRG2 (129486293): neuregulin 2 [K05456]
- IGF1 (129459357): insulin-like growth factor 1 [K05459]
- HGF (129484810): hepatocyte growth factor [K05460]
- GAS6 (129463634): growth arrest-specific 6 [K05464]
- SRC (129474246): (RefSeq) proto-oncogene tyrosine-protein kinase Src isoform X1 [K05704; EC 2.7.10.2]
- PLCG2 (129493473): (RefSeq) 1-phosphatidylinositol 4,5-bisphosphate phosphodiesterase gamma-2 isoform X1 [K05859; EC 3.1.4.11]
- SHC1 (134734366): SHC-transforming protein 1 [K06279]
- MTOR (129472588): (RefSeq) serine\/threonine-protein kinase mTOR isoform X1 [K07203; EC 2.7.11.1]
- EIF4EBP1 (129491525): eukaryotic translation initiation factor 4E binding protein 1 [K07205]
- KRAS (129483245): (RefSeq) GTPase KRas [K07827]
- NRAS (134734188): (RefSeq) GTPase NRas [K07828]
- NF1 (129469406): neurofibromin 1 [K08052]
- TGFA (129462517): transforming growth factor, alpha [K08774]
- ARAF (129476389): A-Raf proto-oncogene serine/threonine-protein kinase [K08845; EC 2.7.11.1]
- FOXO3 (129471722): forkhead box protein O3 [K09408]
- GAB1 (129481096): GRB2-associated-binding protein 1 [K09593]
- JAK1 (129458731): Janus kinase 1 [K11217; EC 2.7.10.2]
- BCL2L11 (129461679): Bcl-2-like protein 11 [K16341]
- PDGFB (129467956): platelet-derived growth factor subunit B [K17386]
- SHC2 (129465500): SHC-transforming protein 2 [K17447]
- SHC3 (129479239): SHC-transforming protein 3 [K17448]
- SHC4 (129482743): SHC-transforming protein 4 [K17449]
- FGF2 (129480650): fibroblast growth factor 2 [K18497]
- PRKCB (129457513): classical protein kinase C beta type [K19662; EC 2.7.11.13]
- PRKCG (129460671): classical protein kinase C gamma type [K19663; EC 2.7.11.13]
